EMBL GEMs Leptospira biflexa serovar Patoc strain Patoc 1 Paris: Central Metabolism
Organism: Leptospira biflexa serovar Patoc strain Patoc 1 Paris
4 reactions and 6 genes.
The model file names no subsystems; reactions are grouped by the subsystem or pathway that their identifiers have in BiGG, VMH, KEGG or MetaCyc, so a group may be only a fragment of its pathway.

1. Glycerol-3-phosphate dehydrogenase (FAD) (G3PD), EC 1.1.99.5
   Flavin adenine dinucleotide oxidized + Glycerol 3-phosphate -> Dihydroxyacetone phosphate + Flavin adenine dinucleotide reduced  (cytosol)
   Genes: WP_012388555.1 or WP_012476517.1

2. Inositol 2-dehydrogenase (INS2D), EC 1.1.1.18
   Myo-Inositol + Nicotinamide adenine dinucleotide -> H+ + Nicotinamide adenine dinucleotide - reduced + 2-Inosose  (cytosol)
   Genes: WP_012388997.1

3. 3-oxoacid CoA-transferase (Succinyl-CoA: acetoacetate) (OCOAT1), EC 2.8.3.5
   Acetoacetate + Succinyl-CoA -> Acetoacetyl-CoA + Succinate  (cytosol)

4. Fumarate reductase / succinate dehydrogenase (irreversible) (periplasmic, membrane potential dissipating) (FRD2rpp)
   Menaquinone 8 [cytosol] + Succinate [cytosol] + 2 H+ [periplasm] -> Fumarate [cytosol] + 2 H+ [cytosol] + Menaquinol 8 [cytosol]
   Genes: WP_012388681.1 and WP_012388682.1 and WP_041770003.1